Nucleotide metabolism > purines > catabolism
Actinidia chinensis, MapMan bin assignment (PLAZA 5.0)

Identifier: 6.1.5
Parent bin: Nucleotide metabolism > purines
Child terms with annotated genes: Nucleotide metabolism > purines > catabolism > 5'-nucleotidase (2); Nucleotide metabolism > purines > catabolism > ureidoglycolate amidohydrolase (1); Nucleotide metabolism > purines > catabolism > guanosine deaminase (GSDA) (2); Nucleotide metabolism > purines > catabolism > NSH1-NSH2 nucleoside hydrolase heterodimer (2); Nucleotide metabolism > purines > catabolism > xanthine dehydrogenase (XDH) (1); Nucleotide metabolism > purines > catabolism > urate oxidase (UOX) (1); Nucleotide metabolism > purines > catabolism > S-allantoin synthase (TTL) (1); Nucleotide metabolism > purines > catabolism > allantoinase (2); Nucleotide metabolism > purines > catabolism > allantoate amidohydrolase (AAH) (1); Nucleotide metabolism > purines > catabolism > ureidoglycine aminohydrolase (2)

Nucleotide metabolism > purines > catabolism > 5'-nucleotidase (2):
- Actinidia29822
- Actinidia38005

Nucleotide metabolism > purines > catabolism > ureidoglycolate amidohydrolase (1):
Actinidia40084

Nucleotide metabolism > purines > catabolism > guanosine deaminase (GSDA) (2):
Actinidia30724 Actinidia33845

Nucleotide metabolism > purines > catabolism > NSH1-NSH2 nucleoside hydrolase heterodimer (2):
- Actinidia11427
- Actinidia05443

Nucleotide metabolism > purines > catabolism > xanthine dehydrogenase (XDH) (1):
Actinidia16323

Nucleotide metabolism > purines > catabolism > urate oxidase (UOX) (1):
- Actinidia34731

Nucleotide metabolism > purines > catabolism > S-allantoin synthase (TTL) (1):
Actinidia33290

Nucleotide metabolism > purines > catabolism > allantoinase (2):
Actinidia25619, Actinidia39456

Nucleotide metabolism > purines > catabolism > allantoate amidohydrolase (AAH) (1):
- Actinidia33705

Nucleotide metabolism > purines > catabolism > ureidoglycine aminohydrolase (2):
Actinidia25909, Actinidia02195
